MapMan bin: Protein modification > phosphorylation > protein serine/threonine phosphatase superfamily > PPP Fe-Zn-dependent phosphatase families > PP2A-class  phosphatase complexes > scaffold component A
Species: Zoysia japonica ssp. nagirizaki
Database: MapMan bin assignment (PLAZA 5.0)
Identifier: 18.4.25.1.2.1
Parent bin: Protein modification > phosphorylation > protein serine/threonine phosphatase superfamily > PPP Fe-Zn-dependent phosphatase families > PP2A-class  phosphatase complexes

Genes assigned to this bin (3):
- Zjn_sc00190.1.g00050.1.am.mkhc
- Zjn_sc00095.1.g00350.1.cf.mkhc
- Zjn_sc00190.1.g00010.1.sm.mkhc
